AGORA2 Bifidobacterium longum ERR2230133: Exchange/demand reaction
Organism: Bifidobacterium longum ERR2230133
167 reactions and 102 genes.

- ATP + H2O -> ADP + H+ + phosphate in the cytosol. Demand for ATP, Cytosolic, no gene assigned. MetaNetX MNXR892.
- -> DNA replication in the cytosol. DNA replication, encoded by ERR2230133.contigs.RAST.CDS.8 and (ERR2230133.contigs.RAST.CDS.1054 or ERR2230133.contigs.RAST.CDS.1572) and ERR2230133.contigs.RAST.CDS.178 and ERR2230133.contigs.RAST.CDS.931 and ERR2230133.contigs.RAST.CDS.1629 and ERR2230133.contigs.RAST.CDS.182 and unknown gene and ERR2230133.contigs.RAST.CDS.535 and ERR2230133.contigs.RAST.CDS.910 and unknown gene and ERR2230133.contigs.RAST.CDS.852 and ERR2230133.contigs.RAST.CDS.99 and ERR2230133.contigs.RAST.CDS.612 and ERR2230133.contigs.RAST.CDS.183 and ERR2230133.contigs.RAST.CDS.1644 and ERR2230133.contigs.RAST.CDS.847 and ERR2230133.contigs.RAST.CDS.1258 and unknown genes and ERR2230133.contigs.RAST.CDS.179 and ERR2230133.contigs.RAST.CDS.1631 and ERR2230133.contigs.RAST.CDS.911 and ERR2230133.contigs.RAST.CDS.1965.
- -> Protein biosynthesis in the cytosol. Protein biosynthesis, encoded by ERR2230133.contigs.RAST.CDS.1005 and ERR2230133.contigs.RAST.CDS.1068 and ERR2230133.contigs.RAST.CDS.1748 and unknown gene and ERR2230133.contigs.RAST.CDS.700 and ERR2230133.contigs.RAST.CDS.103 and ERR2230133.contigs.RAST.CDS.1573 and ERR2230133.contigs.RAST.CDS.1755 and ERR2230133.contigs.RAST.CDS.1560 and unknown gene and ERR2230133.contigs.RAST.CDS.1753 and ERR2230133.contigs.RAST.CDS.87 and ERR2230133.contigs.RAST.CDS.1249 and ERR2230133.contigs.RAST.CDS.800 and ERR2230133.contigs.RAST.CDS.1914 and ERR2230133.contigs.RAST.CDS.533 and ERR2230133.contigs.RAST.CDS.1747 and ERR2230133.contigs.RAST.CDS.1454 and ERR2230133.contigs.RAST.CDS.1751 and ERR2230133.contigs.RAST.CDS.1707 and ERR2230133.contigs.RAST.CDS.1506 and ERR2230133.contigs.RAST.CDS.1913 and ERR2230133.contigs.RAST.CDS.467 and ERR2230133.contigs.RAST.CDS.1731 and ERR2230133.contigs.RAST.CDS.1763 and ERR2230133.contigs.RAST.CDS.1169 and ERR2230133.contigs.RAST.CDS.1718 and ERR2230133.contigs.RAST.CDS.1147 and ERR2230133.contigs.RAST.CDS.184 and ERR2230133.contigs.RAST.CDS.1550 and ERR2230133.contigs.RAST.CDS.1761 and ERR2230133.contigs.RAST.CDS.576 and ERR2230133.contigs.RAST.CDS.1756 and ERR2230133.contigs.RAST.CDS.1762 and ERR2230133.contigs.RAST.CDS.1742 and ERR2230133.contigs.RAST.CDS.1570 and ERR2230133.contigs.RAST.CDS.1453 and ERR2230133.contigs.RAST.CDS.1187 and ERR2230133.contigs.RAST.CDS.1809 and ERR2230133.contigs.RAST.CDS.1743 and ERR2230133.contigs.RAST.CDS.1765 and ERR2230133.contigs.RAST.CDS.1617 and ERR2230133.contigs.RAST.CDS.1741 and ERR2230133.contigs.RAST.CDS.1732 and ERR2230133.contigs.RAST.CDS.1702 and ERR2230133.contigs.RAST.CDS.915 and ERR2230133.contigs.RAST.CDS.1752 and ERR2230133.contigs.RAST.CDS.1757 and ERR2230133.contigs.RAST.CDS.1706 and ERR2230133.contigs.RAST.CDS.1745 and ERR2230133.contigs.RAST.CDS.1130 and unknown gene and ERR2230133.contigs.RAST.CDS.1254 and ERR2230133.contigs.RAST.CDS.1561 and ERR2230133.contigs.RAST.CDS.1737 and ERR2230133.contigs.RAST.CDS.1738 and ERR2230133.contigs.RAST.CDS.916 and unknown gene and ERR2230133.contigs.RAST.CDS.711 and ERR2230133.contigs.RAST.CDS.1754 and ERR2230133.contigs.RAST.CDS.1157 and unknown gene and ERR2230133.contigs.RAST.CDS.1161 and ERR2230133.contigs.RAST.CDS.693 and ERR2230133.contigs.RAST.CDS.1746 and ERR2230133.contigs.RAST.CDS.1740 and ERR2230133.contigs.RAST.CDS.328 and ERR2230133.contigs.RAST.CDS.1101 and ERR2230133.contigs.RAST.CDS.1437 and ERR2230133.contigs.RAST.CDS.1739 and ERR2230133.contigs.RAST.CDS.1744 and ERR2230133.contigs.RAST.CDS.1749 and ERR2230133.contigs.RAST.CDS.701 and ERR2230133.contigs.RAST.CDS.1559 and ERR2230133.contigs.RAST.CDS.1571 and ERR2230133.contigs.RAST.CDS.1750 and ERR2230133.contigs.RAST.CDS.575.
- -> RNA transcription in the cytosol. RNA transcription, encoded by ERR2230133.contigs.RAST.CDS.1773 and unknown genes and ERR2230133.contigs.RAST.CDS.2028 and ERR2230133.contigs.RAST.CDS.121 and ERR2230133.contigs.RAST.CDS.853 and ERR2230133.contigs.RAST.CDS.1764 and unknown gene and ERR2230133.contigs.RAST.CDS.185 and ERR2230133.contigs.RAST.CDS.2027 and ERR2230133.contigs.RAST.CDS.1168 and ERR2230133.contigs.RAST.CDS.1503 and ERR2230133.contigs.RAST.CDS.196.
Boundary reactions, cytosol, leaves the system: 4-Hydroxy-benzyl alcohol; 5-deoxyribose; 5-Methylthio-D-ribose; glycolaldehyde; Menaquinol 7; Menaquinol 8.
Boundary reactions, cytosol, both ways: 4,5-dihydroxy-2,3-pentanedione; Produced biomass; Peptidoglycan polymer (n-1 subunits); 5,6-Dimethylbenzimidazole.
Boundary reactions, extracellular space, both ways: (S)-propane-1,2-diol; meso-2,6-Diaminoheptanedioate; 4-Aminobutanoate; 4-Aminobenzoate; 5-Methyltetrahydrofolate; chenodeoxycholate; lithocholate; taurolithocholate; glycolithocholate; Glycodeoxycholic Acid; Valeric Acid; Acetate; Acetaldehyde; N-acetyl-D-glucosamine; Adenine; Adenosylcobalamin; L-alanine; L-alanyl-L-aspartate; L-alanyl-L-glutamine; L-alanyl-L-glutamate; L-alanylglycine; L-alanyl-L-histidine; L-alanyl-L-leucine; L-alanyl-L-threonine; L-arabinose; Larch arabinogalactan; Arabinotriose; Arbutin; L-aspartate; Biotin; n-butylamine; calcium(2+); Cob(I)alamin; Cadmium; L-cysteinylglycine; Cholate; Chloride; Carbon dioxide; Co2+; Cu2+; L-cysteine; deoxycholic acid; Dextrin; glycochenodeoxycholate; Dimethylamine; 2-deoxy-D-ribose; Ethanol; Fe2+; Fe3+; Folate; Formate; D-Fructose; Fumarate; D-Galactose; D-Galactosamine; galactitol; D-Glucosamine; glycocholate; D-glucose; D-glucuronate; L-glutamate; Glycine; Glycyl-L-asparagine; Glycyl-L-aspartate; Glycerol; Gly-Cys; Glycyl-L-glutamine; Glycyl-L-glutamate; Glycylleucine; Glycyl-L-methionine; Glycylphenylalanine; Glycylproline; Glycyl-L-tyrosine; Guanine; proton; Water; Hg2+; L-histidine; Hypoxanthine; L-isoleucine; Isomaltose, Brachiose; potassium; Kestose (2 fru, 1 glc inulin-type fructo-oligosaccharide); Kestopentaose (4 fru, 1 glc inulin-type fructo-oligosaccharide); Kestotetraose (3 fru, 1 glc inulin-type fructo-oligosaccharide); L-lactate; Lactose; L-leucine; L-lysine; Maltose; Maltohexaose; maltotriose; D-Mannose; mannotriose (beta-1,4); Melibiose; D-Methionine; L-methionine; L-methionyl-L-alanine; L-methionine-R-sulfoxide; L-Methionine Sulfoxide; magnesium; Mn2+; D-Mannitol; Menaquinone 7; Menaquinone 8; Sodium; Nicotinate; Ammonium; Nitrate; L-Norvaline; O2; octadecanoate (n-C18:0); Orotate; Lead; 2-phenylethanamine; L-phenylalanine; Protoheme; hydrogenphosphate; (R)-Pantothenate; Diphosphate; L-proline; Pyridoxamine; Pyridoxal; Pyridoxine; Raffinose; D-ribose; Riboflavin; L-Rhamnose; Salicin; D-glucitol; L-serine; sulfate; Spermidine; Stachyose; Succinate; Sucrose; Taurine; taurocholate; taurochenodeoxycholate; Taurodeoxycholic acid; 5,6,7,8-Tetrahydrofolate; Thiamin; L-threonine; Trehalose; L-tryptophan; D-Turanose; L-tyrosine; Urea; L-valine; Xanthine.
Boundary reactions, extracellular space, both ways: aldehydo-D-xylose; Xylooligosaccharide, xylotetraose; Zinc.

Genes: ERR2230133.contigs.RAST.CDS.8, ERR2230133.contigs.RAST.CDS.1054, ERR2230133.contigs.RAST.CDS.1572, ERR2230133.contigs.RAST.CDS.178, ERR2230133.contigs.RAST.CDS.931, ERR2230133.contigs.RAST.CDS.1629, ERR2230133.contigs.RAST.CDS.182, ERR2230133.contigs.RAST.CDS.535, ERR2230133.contigs.RAST.CDS.910, ERR2230133.contigs.RAST.CDS.852, ERR2230133.contigs.RAST.CDS.99, ERR2230133.contigs.RAST.CDS.612, ERR2230133.contigs.RAST.CDS.183, ERR2230133.contigs.RAST.CDS.1644, ERR2230133.contigs.RAST.CDS.847, ERR2230133.contigs.RAST.CDS.1258, ERR2230133.contigs.RAST.CDS.179, ERR2230133.contigs.RAST.CDS.1631, ERR2230133.contigs.RAST.CDS.911, ERR2230133.contigs.RAST.CDS.1965, ERR2230133.contigs.RAST.CDS.1005, ERR2230133.contigs.RAST.CDS.1068, ERR2230133.contigs.RAST.CDS.1748, ERR2230133.contigs.RAST.CDS.700, ERR2230133.contigs.RAST.CDS.103, ERR2230133.contigs.RAST.CDS.1573, ERR2230133.contigs.RAST.CDS.1755, ERR2230133.contigs.RAST.CDS.1560, ERR2230133.contigs.RAST.CDS.1753, ERR2230133.contigs.RAST.CDS.87, ERR2230133.contigs.RAST.CDS.1249, ERR2230133.contigs.RAST.CDS.800, ERR2230133.contigs.RAST.CDS.1914, ERR2230133.contigs.RAST.CDS.533, ERR2230133.contigs.RAST.CDS.1747, ERR2230133.contigs.RAST.CDS.1454, ERR2230133.contigs.RAST.CDS.1751, ERR2230133.contigs.RAST.CDS.1707, ERR2230133.contigs.RAST.CDS.1506, ERR2230133.contigs.RAST.CDS.1913, ERR2230133.contigs.RAST.CDS.467, ERR2230133.contigs.RAST.CDS.1731, ERR2230133.contigs.RAST.CDS.1763, ERR2230133.contigs.RAST.CDS.1169, ERR2230133.contigs.RAST.CDS.1718, ERR2230133.contigs.RAST.CDS.1147, ERR2230133.contigs.RAST.CDS.184, ERR2230133.contigs.RAST.CDS.1550, ERR2230133.contigs.RAST.CDS.1761, ERR2230133.contigs.RAST.CDS.576, ERR2230133.contigs.RAST.CDS.1756, ERR2230133.contigs.RAST.CDS.1762, ERR2230133.contigs.RAST.CDS.1742, ERR2230133.contigs.RAST.CDS.1570, ERR2230133.contigs.RAST.CDS.1453, ERR2230133.contigs.RAST.CDS.1187, ERR2230133.contigs.RAST.CDS.1809, ERR2230133.contigs.RAST.CDS.1743, ERR2230133.contigs.RAST.CDS.1765, ERR2230133.contigs.RAST.CDS.1617, ERR2230133.contigs.RAST.CDS.1741, ERR2230133.contigs.RAST.CDS.1732, ERR2230133.contigs.RAST.CDS.1702, ERR2230133.contigs.RAST.CDS.915, ERR2230133.contigs.RAST.CDS.1752, ERR2230133.contigs.RAST.CDS.1757, ERR2230133.contigs.RAST.CDS.1706, ERR2230133.contigs.RAST.CDS.1745, ERR2230133.contigs.RAST.CDS.1130, ERR2230133.contigs.RAST.CDS.1254, ERR2230133.contigs.RAST.CDS.1561, ERR2230133.contigs.RAST.CDS.1737, ERR2230133.contigs.RAST.CDS.1738, ERR2230133.contigs.RAST.CDS.916, ERR2230133.contigs.RAST.CDS.711, ERR2230133.contigs.RAST.CDS.1754, ERR2230133.contigs.RAST.CDS.1157, ERR2230133.contigs.RAST.CDS.1161, ERR2230133.contigs.RAST.CDS.693, ERR2230133.contigs.RAST.CDS.1746, ERR2230133.contigs.RAST.CDS.1740, ERR2230133.contigs.RAST.CDS.328, ERR2230133.contigs.RAST.CDS.1101, ERR2230133.contigs.RAST.CDS.1437, ERR2230133.contigs.RAST.CDS.1739, ERR2230133.contigs.RAST.CDS.1744, ERR2230133.contigs.RAST.CDS.1749, ERR2230133.contigs.RAST.CDS.701, ERR2230133.contigs.RAST.CDS.1559, ERR2230133.contigs.RAST.CDS.1571, ERR2230133.contigs.RAST.CDS.1750, ERR2230133.contigs.RAST.CDS.575, ERR2230133.contigs.RAST.CDS.1773, ERR2230133.contigs.RAST.CDS.2028, ERR2230133.contigs.RAST.CDS.121, ERR2230133.contigs.RAST.CDS.853, ERR2230133.contigs.RAST.CDS.1764, ERR2230133.contigs.RAST.CDS.185, ERR2230133.contigs.RAST.CDS.2027, ERR2230133.contigs.RAST.CDS.1168, ERR2230133.contigs.RAST.CDS.1503, ERR2230133.contigs.RAST.CDS.196